ecModel (Yeast-Species-GEMs, ec_Tetrapisispora_blattae_GEM): Biosynthesis of secondary metabolites (part 3 of 5)
Organism: Henningerozyma blattae
780 reactions and 260 genes.

reaction | equation | compartment | EC | gene rule | PMID
r_2520: ethanolaminephosphotransferase (1-16:0, 2-16:1), ER membrane | diglyceride (1-16:0, 2-16:1) + CDP-ethanolamine => H+ + CMP + phosphatidylethanolamine (1-16:0, 2-16:1) | endoplasmic reticulum membrane | 2.7.8.1, 2.7.8.2 | EPT1 [YHR123W] | -
arm_r_2488: PE methyltransferase (1-16:0, 2-16:1), ER membrane (arm) | phosphatidylethanolamine (1-16:0, 2-16:1) + S-adenosyl-L-methionine => pmet_r_2488 | endoplasmic reticulum membrane | - | CHO2 [I2H099_TETBL] or OPI3 [I2H3B0_TETBL] | -
r_2488No1: PE methyltransferase (1-16:0, 2-16:1), ER membrane (No1) | pmet_r_2488 [endoplasmic reticulum membrane] + 3.9683e-05 prot_I2H099 [cytoplasm] => H+ [endoplasmic reticulum membrane] + S-adenosyl-L-homocysteine [endoplasmic reticulum membrane] + phosphatidyl-N-methylethanolamine (1-16:0, 2-16:1) [endoplasmic reticulum membrane] | several | - | CHO2 [I2H099_TETBL] | -
r_2496No1: phosphatidyl-N-methylethanolamine methyltransferase (1-16:0, 2-16:1), ER membrane (No1) | S-adenosyl-L-methionine [endoplasmic reticulum membrane] + phosphatidyl-N-methylethanolamine (1-16:0, 2-16:1) [endoplasmic reticulum membrane] + 3.9683e-05 prot_I2H3B0 [cytoplasm] => H+ [endoplasmic reticulum membrane] + S-adenosyl-L-homocysteine [endoplasmic reticulum membrane] + phosphatidyl-N,N-dimethylethanolamine (1-16:0, 2-16:1) [endoplasmic reticulum membrane] | several | - | OPI3 [I2H3B0_TETBL] | -
r_2504No1: phosphatidyl-N,N-dimethylethanolamine methyltransferase (1-16:0, 2-16:1), ER membrane (No1) | S-adenosyl-L-methionine [endoplasmic reticulum membrane] + phosphatidyl-N,N-dimethylethanolamine (1-16:0, 2-16:1) [endoplasmic reticulum membrane] + 3.9683e-05 prot_I2H3B0 [cytoplasm] => H+ [endoplasmic reticulum membrane] + S-adenosyl-L-homocysteine [endoplasmic reticulum membrane] + phosphatidylcholine (1-16:0, 2-16:1) [endoplasmic reticulum membrane] | several | - | OPI3 [I2H3B0_TETBL] | -
r_2488No2: PE methyltransferase (1-16:0, 2-16:1), ER membrane (No2) | pmet_r_2488 [endoplasmic reticulum membrane] + 3.9683e-05 prot_I2H3B0 [cytoplasm] => H+ [endoplasmic reticulum membrane] + S-adenosyl-L-homocysteine [endoplasmic reticulum membrane] + phosphatidyl-N-methylethanolamine (1-16:0, 2-16:1) [endoplasmic reticulum membrane] | several | - | OPI3 [I2H3B0_TETBL] | -
r_2528: cholinephosphotransferase (1-16:0, 2-16:1), ER membrane | diglyceride (1-16:0, 2-16:1) + CDP-choline => H+ + CMP + phosphatidylcholine (1-16:0, 2-16:1) | endoplasmic reticulum membrane | 2.7.8.1, 2.7.8.2 | EPT1 [YHR123W] or CPT1 [I2H2E6_TETBL] | -
r_2432No1: CDP-diacylglycerol synthase (1-16:0, 2-16:1), ER membrane (No1) | H+ [endoplasmic reticulum membrane] + phosphatidate (1-16:0, 2-16:1) [endoplasmic reticulum membrane] + CTP [endoplasmic reticulum membrane] + 3.1141e-05 prot_I2H774 [cytoplasm] => diphosphate [endoplasmic reticulum membrane] + CDP-diacylglycerol (1-16:0, 2-16:1) [endoplasmic reticulum membrane] | several | - | CDS1 [I2H774_TETBL] | -
r_2446No1: PS synthase (1-16:0, 2-16:1), ER membrane (No1) | CDP-diacylglycerol (1-16:0, 2-16:1) [endoplasmic reticulum membrane] + L-serine [endoplasmic reticulum membrane] + 0.00017921 prot_I2H1N0 [cytoplasm] => H+ [endoplasmic reticulum membrane] + CMP [endoplasmic reticulum membrane] + phosphatidyl-L-serine (1-16:0, 2-16:1) [endoplasmic reticulum membrane] | several | - | CHO1 [I2H1N0_TETBL] | -
r_2432_REVNo1: CDP-diacylglycerol synthase (1-16:0, 2-16:1), ER membrane (reversible) (No1) | diphosphate [endoplasmic reticulum membrane] + CDP-diacylglycerol (1-16:0, 2-16:1) [endoplasmic reticulum membrane] + 3.1141e-05 prot_I2H774 [cytoplasm] => H+ [endoplasmic reticulum membrane] + phosphatidate (1-16:0, 2-16:1) [endoplasmic reticulum membrane] + CTP [endoplasmic reticulum membrane] | several | - | CDS1 [I2H774_TETBL] | -
r_2514: DAG kinase (1-18:0, 2-16:1), ER membrane | diglyceride (1-18:0, 2-16:1) + CTP => H+ + phosphatidate (1-18:0, 2-16:1) + CDP | endoplasmic reticulum membrane | 2.7.1.174 | DGK1 [I2GYC2_TETBL] | -
r_2348: PA phosphatase (1-18:0, 2-16:1), ER membrane | H2O + phosphatidate (1-18:0, 2-16:1) => phosphate + diglyceride (1-18:0, 2-16:1) | endoplasmic reticulum membrane | 3.1.3.4 | PAH1 [I2GZJ2_TETBL] | -
r_2522: ethanolaminephosphotransferase (1-18:0, 2-16:1), ER membrane | diglyceride (1-18:0, 2-16:1) + CDP-ethanolamine => H+ + CMP + phosphatidylethanolamine (1-18:0, 2-16:1) | endoplasmic reticulum membrane | 2.7.8.1, 2.7.8.2 | EPT1 [YHR123W] | -
arm_r_2490: PE methyltransferase (1-18:0, 2-16:1), ER membrane (arm) | S-adenosyl-L-methionine + phosphatidylethanolamine (1-18:0, 2-16:1) => pmet_r_2490 | endoplasmic reticulum membrane | - | CHO2 [I2H099_TETBL] or OPI3 [I2H3B0_TETBL] | -
r_2490No1: PE methyltransferase (1-18:0, 2-16:1), ER membrane (No1) | 3.9683e-05 prot_I2H099 [cytoplasm] + pmet_r_2490 [endoplasmic reticulum membrane] => H+ [endoplasmic reticulum membrane] + S-adenosyl-L-homocysteine [endoplasmic reticulum membrane] + phosphatidyl-N-methylethanolamine (1-18:0, 2-16:1) [endoplasmic reticulum membrane] | several | - | CHO2 [I2H099_TETBL] | -
r_2498No1: phosphatidyl-N-methylethanolamine methyltransferase (1-18:0, 2-16:1), ER membrane (No1) | S-adenosyl-L-methionine [endoplasmic reticulum membrane] + phosphatidyl-N-methylethanolamine (1-18:0, 2-16:1) [endoplasmic reticulum membrane] + 3.9683e-05 prot_I2H3B0 [cytoplasm] => H+ [endoplasmic reticulum membrane] + S-adenosyl-L-homocysteine [endoplasmic reticulum membrane] + phosphatidyl-N,N-dimethylethanolamine (1-18:0, 2-16:1) [endoplasmic reticulum membrane] | several | - | OPI3 [I2H3B0_TETBL] | -
r_2506No1: phosphatidyl-N,N-dimethylethanolamine methyltransferase (1-18:0, 2-16:1), ER membrane (No1) | S-adenosyl-L-methionine [endoplasmic reticulum membrane] + phosphatidyl-N,N-dimethylethanolamine (1-18:0, 2-16:1) [endoplasmic reticulum membrane] + 3.9683e-05 prot_I2H3B0 [cytoplasm] => H+ [endoplasmic reticulum membrane] + S-adenosyl-L-homocysteine [endoplasmic reticulum membrane] + phosphatidylcholine (1-18:0, 2-16:1) [endoplasmic reticulum membrane] | several | - | OPI3 [I2H3B0_TETBL] | -
r_2490No2: PE methyltransferase (1-18:0, 2-16:1), ER membrane (No2) | 3.9683e-05 prot_I2H3B0 [cytoplasm] + pmet_r_2490 [endoplasmic reticulum membrane] => H+ [endoplasmic reticulum membrane] + S-adenosyl-L-homocysteine [endoplasmic reticulum membrane] + phosphatidyl-N-methylethanolamine (1-18:0, 2-16:1) [endoplasmic reticulum membrane] | several | - | OPI3 [I2H3B0_TETBL] | -
r_2530: cholinephosphotransferase (1-18:0, 2-16:1), ER membrane | diglyceride (1-18:0, 2-16:1) + CDP-choline => H+ + CMP + phosphatidylcholine (1-18:0, 2-16:1) | endoplasmic reticulum membrane | 2.7.8.1, 2.7.8.2 | EPT1 [YHR123W] or CPT1 [I2H2E6_TETBL] | -
r_2434No1: CDP-diacylglycerol synthase (1-18:0, 2-16:1), ER membrane (No1) | H+ [endoplasmic reticulum membrane] + phosphatidate (1-18:0, 2-16:1) [endoplasmic reticulum membrane] + CTP [endoplasmic reticulum membrane] + 3.1141e-05 prot_I2H774 [cytoplasm] => diphosphate [endoplasmic reticulum membrane] + CDP-diacylglycerol (1-18:0, 2-16:1) [endoplasmic reticulum membrane] | several | - | CDS1 [I2H774_TETBL] | -
r_2448No1: PS synthase (1-18:0, 2-16:1), ER membrane (No1) | CDP-diacylglycerol (1-18:0, 2-16:1) [endoplasmic reticulum membrane] + L-serine [endoplasmic reticulum membrane] + 0.00017921 prot_I2H1N0 [cytoplasm] => H+ [endoplasmic reticulum membrane] + CMP [endoplasmic reticulum membrane] + phosphatidyl-L-serine (1-18:0, 2-16:1) [endoplasmic reticulum membrane] | several | - | CHO1 [I2H1N0_TETBL] | -
r_2434_REVNo1: CDP-diacylglycerol synthase (1-18:0, 2-16:1), ER membrane (reversible) (No1) | diphosphate [endoplasmic reticulum membrane] + CDP-diacylglycerol (1-18:0, 2-16:1) [endoplasmic reticulum membrane] + 3.1141e-05 prot_I2H774 [cytoplasm] => H+ [endoplasmic reticulum membrane] + phosphatidate (1-18:0, 2-16:1) [endoplasmic reticulum membrane] + CTP [endoplasmic reticulum membrane] | several | - | CDS1 [I2H774_TETBL] | -
r_2515: DAG kinase (1-18:1, 2-16:1), ER membrane | diglyceride (1-18:1, 2-16:1) + CTP => H+ + phosphatidate (1-18:1, 2-16:1) + CDP | endoplasmic reticulum membrane | 2.7.1.174 | DGK1 [I2GYC2_TETBL] | -
r_2350: PA phosphatase (1-18:1, 2-16:1), ER membrane | H2O + phosphatidate (1-18:1, 2-16:1) => phosphate + diglyceride (1-18:1, 2-16:1) | endoplasmic reticulum membrane | 3.1.3.4 | PAH1 [I2GZJ2_TETBL] | -
r_2523: ethanolaminephosphotransferase (1-18:1, 2-16:1), ER membrane | diglyceride (1-18:1, 2-16:1) + CDP-ethanolamine => H+ + CMP + phosphatidylethanolamine (1-18:1, 2-16:1) | endoplasmic reticulum membrane | 2.7.8.1, 2.7.8.2 | EPT1 [YHR123W] | -
arm_r_2491: PE methyltransferase (1-18:1, 2-16:1), ER membrane (arm) | S-adenosyl-L-methionine + phosphatidylethanolamine (1-18:1, 2-16:1) => pmet_r_2491 | endoplasmic reticulum membrane | - | CHO2 [I2H099_TETBL] or OPI3 [I2H3B0_TETBL] | -
r_2491No1: PE methyltransferase (1-18:1, 2-16:1), ER membrane (No1) | 3.9683e-05 prot_I2H099 [cytoplasm] + pmet_r_2491 [endoplasmic reticulum membrane] => H+ [endoplasmic reticulum membrane] + S-adenosyl-L-homocysteine [endoplasmic reticulum membrane] + phosphatidyl-N-methylethanolamine (1-18:1, 2-16:1) [endoplasmic reticulum membrane] | several | - | CHO2 [I2H099_TETBL] | -
r_2499No1: phosphatidyl-N-methylethanolamine methyltransferase (1-18:1, 2-16:1), ER membrane (No1) | S-adenosyl-L-methionine [endoplasmic reticulum membrane] + phosphatidyl-N-methylethanolamine (1-18:1, 2-16:1) [endoplasmic reticulum membrane] + 3.9683e-05 prot_I2H3B0 [cytoplasm] => H+ [endoplasmic reticulum membrane] + S-adenosyl-L-homocysteine [endoplasmic reticulum membrane] + phosphatidyl-N,N-dimethylethanolamine (1-18:1, 2-16:1) [endoplasmic reticulum membrane] | several | - | OPI3 [I2H3B0_TETBL] | -
r_2507No1: phosphatidyl-N,N-dimethylethanolamine methyltransferase (1-18:1, 2-16:1), ER membrane (No1) | S-adenosyl-L-methionine [endoplasmic reticulum membrane] + phosphatidyl-N,N-dimethylethanolamine (1-18:1, 2-16:1) [endoplasmic reticulum membrane] + 3.9683e-05 prot_I2H3B0 [cytoplasm] => H+ [endoplasmic reticulum membrane] + S-adenosyl-L-homocysteine [endoplasmic reticulum membrane] + phosphatidylcholine (1-18:1, 2-16:1) [endoplasmic reticulum membrane] | several | - | OPI3 [I2H3B0_TETBL] | -
r_2491No2: PE methyltransferase (1-18:1, 2-16:1), ER membrane (No2) | 3.9683e-05 prot_I2H3B0 [cytoplasm] + pmet_r_2491 [endoplasmic reticulum membrane] => H+ [endoplasmic reticulum membrane] + S-adenosyl-L-homocysteine [endoplasmic reticulum membrane] + phosphatidyl-N-methylethanolamine (1-18:1, 2-16:1) [endoplasmic reticulum membrane] | several | - | OPI3 [I2H3B0_TETBL] | -
r_2531: cholinephosphotransferase (1-18:1, 2-16:1), ER membrane | diglyceride (1-18:1, 2-16:1) + CDP-choline => H+ + CMP + phosphatidylcholine (1-18:1, 2-16:1) | endoplasmic reticulum membrane | 2.7.8.1, 2.7.8.2 | EPT1 [YHR123W] or CPT1 [I2H2E6_TETBL] | -
r_2435No1: CDP-diacylglycerol synthase (1-18:1, 2-16:1), ER membrane (No1) | H+ [endoplasmic reticulum membrane] + phosphatidate (1-18:1, 2-16:1) [endoplasmic reticulum membrane] + CTP [endoplasmic reticulum membrane] + 3.1141e-05 prot_I2H774 [cytoplasm] => diphosphate [endoplasmic reticulum membrane] + CDP-diacylglycerol (1-18:1, 2-16:1) [endoplasmic reticulum membrane] | several | - | CDS1 [I2H774_TETBL] | -
r_2449No1: PS synthase (1-18:1, 2-16:1), ER membrane (No1) | CDP-diacylglycerol (1-18:1, 2-16:1) [endoplasmic reticulum membrane] + L-serine [endoplasmic reticulum membrane] + 0.00017921 prot_I2H1N0 [cytoplasm] => H+ [endoplasmic reticulum membrane] + CMP [endoplasmic reticulum membrane] + phosphatidyl-L-serine (1-18:1, 2-16:1) [endoplasmic reticulum membrane] | several | - | CHO1 [I2H1N0_TETBL] | -
r_2435_REVNo1: CDP-diacylglycerol synthase (1-18:1, 2-16:1), ER membrane (reversible) (No1) | diphosphate [endoplasmic reticulum membrane] + CDP-diacylglycerol (1-18:1, 2-16:1) [endoplasmic reticulum membrane] + 3.1141e-05 prot_I2H774 [cytoplasm] => H+ [endoplasmic reticulum membrane] + phosphatidate (1-18:1, 2-16:1) [endoplasmic reticulum membrane] + CTP [endoplasmic reticulum membrane] | several | - | CDS1 [I2H774_TETBL] | -
r_2516: DAG kinase (1-16:0, 2-18:1), ER membrane | diglyceride (1-16:0, 2-18:1) + CTP => H+ + phosphatidate (1-16:0, 2-18:1) + CDP | endoplasmic reticulum membrane | 2.7.1.174 | DGK1 [I2GYC2_TETBL] | -
r_2345: PA phosphatase (1-16:0, 2-18:1), ER membrane | H2O + phosphatidate (1-16:0, 2-18:1) => phosphate + diglyceride (1-16:0, 2-18:1) | endoplasmic reticulum membrane | 3.1.3.4 | PAH1 [I2GZJ2_TETBL] | -
r_2524: ethanolaminephosphotransferase (1-16:0, 2-18:1), ER membrane | diglyceride (1-16:0, 2-18:1) + CDP-ethanolamine => H+ + CMP + phosphatidylethanolamine (1-16:0, 2-18:1) | endoplasmic reticulum membrane | 2.7.8.1, 2.7.8.2 | EPT1 [YHR123W] | -
arm_r_2492: PE methyltransferase (1-16:0, 2-18:1), ER membrane (arm) | S-adenosyl-L-methionine + phosphatidylethanolamine (1-16:0, 2-18:1) => pmet_r_2492 | endoplasmic reticulum membrane | - | CHO2 [I2H099_TETBL] or OPI3 [I2H3B0_TETBL] | -
r_2492No1: PE methyltransferase (1-16:0, 2-18:1), ER membrane (No1) | 3.9683e-05 prot_I2H099 [cytoplasm] + pmet_r_2492 [endoplasmic reticulum membrane] => H+ [endoplasmic reticulum membrane] + S-adenosyl-L-homocysteine [endoplasmic reticulum membrane] + phosphatidyl-N-methylethanolamine (1-16:0, 2-18:1) [endoplasmic reticulum membrane] | several | - | CHO2 [I2H099_TETBL] | -
r_2500No1: phosphatidyl-N-methylethanolamine methyltransferase (1-16:0, 2-18:1), ER membrane (No1) | S-adenosyl-L-methionine [endoplasmic reticulum membrane] + phosphatidyl-N-methylethanolamine (1-16:0, 2-18:1) [endoplasmic reticulum membrane] + 3.9683e-05 prot_I2H3B0 [cytoplasm] => H+ [endoplasmic reticulum membrane] + S-adenosyl-L-homocysteine [endoplasmic reticulum membrane] + phosphatidyl-N,N-dimethylethanolamine (1-16:0, 2-18:1) [endoplasmic reticulum membrane] | several | - | OPI3 [I2H3B0_TETBL] | -
r_2508No1: phosphatidyl-N,N-dimethylethanolamine methyltransferase (1-16:0, 2-18:1), ER membrane (No1) | S-adenosyl-L-methionine [endoplasmic reticulum membrane] + phosphatidyl-N,N-dimethylethanolamine (1-16:0, 2-18:1) [endoplasmic reticulum membrane] + 3.9683e-05 prot_I2H3B0 [cytoplasm] => H+ [endoplasmic reticulum membrane] + S-adenosyl-L-homocysteine [endoplasmic reticulum membrane] + phosphatidylcholine (1-16:0, 2-18:1) [endoplasmic reticulum membrane] | several | - | OPI3 [I2H3B0_TETBL] | -
r_2492No2: PE methyltransferase (1-16:0, 2-18:1), ER membrane (No2) | 3.9683e-05 prot_I2H3B0 [cytoplasm] + pmet_r_2492 [endoplasmic reticulum membrane] => H+ [endoplasmic reticulum membrane] + S-adenosyl-L-homocysteine [endoplasmic reticulum membrane] + phosphatidyl-N-methylethanolamine (1-16:0, 2-18:1) [endoplasmic reticulum membrane] | several | - | OPI3 [I2H3B0_TETBL] | -
r_2532: cholinephosphotransferase (1-16:0, 2-18:1), ER membrane | diglyceride (1-16:0, 2-18:1) + CDP-choline => H+ + CMP + phosphatidylcholine (1-16:0, 2-18:1) | endoplasmic reticulum membrane | 2.7.8.1, 2.7.8.2 | EPT1 [YHR123W] or CPT1 [I2H2E6_TETBL] | -
r_2436No1: CDP-diacylglycerol synthase (1-16:0, 2-18:1), ER membrane (No1) | H+ [endoplasmic reticulum membrane] + phosphatidate (1-16:0, 2-18:1) [endoplasmic reticulum membrane] + CTP [endoplasmic reticulum membrane] + 3.1141e-05 prot_I2H774 [cytoplasm] => diphosphate [endoplasmic reticulum membrane] + CDP-diacylglycerol (1-16:0, 2-18:1) [endoplasmic reticulum membrane] | several | - | CDS1 [I2H774_TETBL] | -
r_2450No1: PS synthase (1-16:0, 2-18:1), ER membrane (No1) | CDP-diacylglycerol (1-16:0, 2-18:1) [endoplasmic reticulum membrane] + L-serine [endoplasmic reticulum membrane] + 0.00017921 prot_I2H1N0 [cytoplasm] => H+ [endoplasmic reticulum membrane] + CMP [endoplasmic reticulum membrane] + phosphatidyl-L-serine (1-16:0, 2-18:1) [endoplasmic reticulum membrane] | several | - | CHO1 [I2H1N0_TETBL] | -
r_2436_REVNo1: CDP-diacylglycerol synthase (1-16:0, 2-18:1), ER membrane (reversible) (No1) | diphosphate [endoplasmic reticulum membrane] + CDP-diacylglycerol (1-16:0, 2-18:1) [endoplasmic reticulum membrane] + 3.1141e-05 prot_I2H774 [cytoplasm] => H+ [endoplasmic reticulum membrane] + phosphatidate (1-16:0, 2-18:1) [endoplasmic reticulum membrane] + CTP [endoplasmic reticulum membrane] | several | - | CDS1 [I2H774_TETBL] | -
r_2517: DAG kinase (1-16:1, 2-18:1), ER membrane | diglyceride (1-16:1, 2-18:1) + CTP => H+ + phosphatidate (1-16:1, 2-18:1) + CDP | endoplasmic reticulum membrane | 2.7.1.174 | DGK1 [I2GYC2_TETBL] | -
r_2347: PA phosphatase (1-16:1, 2-18:1), ER membrane | H2O + phosphatidate (1-16:1, 2-18:1) => phosphate + diglyceride (1-16:1, 2-18:1) | endoplasmic reticulum membrane | 3.1.3.4 | PAH1 [I2GZJ2_TETBL] | -
r_2525: ethanolaminephosphotransferase (1-16:1, 2-18:1), ER membrane | diglyceride (1-16:1, 2-18:1) + CDP-ethanolamine => H+ + CMP + phosphatidylethanolamine (1-16:1, 2-18:1) | endoplasmic reticulum membrane | 2.7.8.1, 2.7.8.2 | EPT1 [YHR123W] | -
arm_r_2493: PE methyltransferase (1-16:1, 2-18:1), ER membrane (arm) | S-adenosyl-L-methionine + phosphatidylethanolamine (1-16:1, 2-18:1) => pmet_r_2493 | endoplasmic reticulum membrane | - | CHO2 [I2H099_TETBL] or OPI3 [I2H3B0_TETBL] | -
r_2493No1: PE methyltransferase (1-16:1, 2-18:1), ER membrane (No1) | 3.9683e-05 prot_I2H099 [cytoplasm] + pmet_r_2493 [endoplasmic reticulum membrane] => H+ [endoplasmic reticulum membrane] + S-adenosyl-L-homocysteine [endoplasmic reticulum membrane] + phosphatidyl-N-methylethanolamine (1-16:1, 2-18:1) [endoplasmic reticulum membrane] | several | - | CHO2 [I2H099_TETBL] | -
r_2501No1: phosphatidyl-N-methylethanolamine methyltransferase (1-16:1, 2-18:1), ER membrane (No1) | S-adenosyl-L-methionine [endoplasmic reticulum membrane] + phosphatidyl-N-methylethanolamine (1-16:1, 2-18:1) [endoplasmic reticulum membrane] + 3.9683e-05 prot_I2H3B0 [cytoplasm] => H+ [endoplasmic reticulum membrane] + S-adenosyl-L-homocysteine [endoplasmic reticulum membrane] + phosphatidyl-N,N-dimethylethanolamine (1-16:1, 2-18:1) [endoplasmic reticulum membrane] | several | - | OPI3 [I2H3B0_TETBL] | -
r_2509No1: phosphatidyl-N,N-dimethylethanolamine methyltransferase (1-16:1, 2-18:1), ER membrane (No1) | S-adenosyl-L-methionine [endoplasmic reticulum membrane] + phosphatidyl-N,N-dimethylethanolamine (1-16:1, 2-18:1) [endoplasmic reticulum membrane] + 3.9683e-05 prot_I2H3B0 [cytoplasm] => H+ [endoplasmic reticulum membrane] + S-adenosyl-L-homocysteine [endoplasmic reticulum membrane] + phosphatidylcholine (1-16:1, 2-18:1) [endoplasmic reticulum membrane] | several | - | OPI3 [I2H3B0_TETBL] | -
r_2493No2: PE methyltransferase (1-16:1, 2-18:1), ER membrane (No2) | 3.9683e-05 prot_I2H3B0 [cytoplasm] + pmet_r_2493 [endoplasmic reticulum membrane] => H+ [endoplasmic reticulum membrane] + S-adenosyl-L-homocysteine [endoplasmic reticulum membrane] + phosphatidyl-N-methylethanolamine (1-16:1, 2-18:1) [endoplasmic reticulum membrane] | several | - | OPI3 [I2H3B0_TETBL] | -
r_2533: cholinephosphotransferase (1-16:1, 2-18:1), ER membrane | diglyceride (1-16:1, 2-18:1) + CDP-choline => H+ + CMP + phosphatidylcholine (1-16:1, 2-18:1) | endoplasmic reticulum membrane | 2.7.8.1, 2.7.8.2 | EPT1 [YHR123W] or CPT1 [I2H2E6_TETBL] | -
r_2437No1: CDP-diacylglycerol synthase (1-16:1, 2-18:1), ER membrane (No1) | H+ [endoplasmic reticulum membrane] + phosphatidate (1-16:1, 2-18:1) [endoplasmic reticulum membrane] + CTP [endoplasmic reticulum membrane] + 3.1141e-05 prot_I2H774 [cytoplasm] => diphosphate [endoplasmic reticulum membrane] + CDP-diacylglycerol (1-16:1, 2-18:1) [endoplasmic reticulum membrane] | several | - | CDS1 [I2H774_TETBL] | -
r_2451No1: PS synthase (1-16:1, 2-18:1), ER membrane (No1) | CDP-diacylglycerol (1-16:1, 2-18:1) [endoplasmic reticulum membrane] + L-serine [endoplasmic reticulum membrane] + 0.00017921 prot_I2H1N0 [cytoplasm] => H+ [endoplasmic reticulum membrane] + CMP [endoplasmic reticulum membrane] + phosphatidyl-L-serine (1-16:1, 2-18:1) [endoplasmic reticulum membrane] | several | - | CHO1 [I2H1N0_TETBL] | -
r_2437_REVNo1: CDP-diacylglycerol synthase (1-16:1, 2-18:1), ER membrane (reversible) (No1) | diphosphate [endoplasmic reticulum membrane] + CDP-diacylglycerol (1-16:1, 2-18:1) [endoplasmic reticulum membrane] + 3.1141e-05 prot_I2H774 [cytoplasm] => H+ [endoplasmic reticulum membrane] + phosphatidate (1-16:1, 2-18:1) [endoplasmic reticulum membrane] + CTP [endoplasmic reticulum membrane] | several | - | CDS1 [I2H774_TETBL] | -
r_2518: DAG kinase (1-18:0, 2-18:1), ER membrane | diglyceride (1-18:0, 2-18:1) + CTP => H+ + phosphatidate (1-18:0, 2-18:1) + CDP | endoplasmic reticulum membrane | 2.7.1.174 | DGK1 [I2GYC2_TETBL] | -
r_2349: PA phosphatase (1-18:0, 2-18:1), ER membrane | H2O + phosphatidate (1-18:0, 2-18:1) => phosphate + diglyceride (1-18:0, 2-18:1) | endoplasmic reticulum membrane | 3.1.3.4 | PAH1 [I2GZJ2_TETBL] | -
r_2526: ethanolaminephosphotransferase (1-18:0, 2-18:1), ER membrane | diglyceride (1-18:0, 2-18:1) + CDP-ethanolamine => H+ + CMP + phosphatidylethanolamine (1-18:0, 2-18:1) | endoplasmic reticulum membrane | 2.7.8.1, 2.7.8.2 | EPT1 [YHR123W] | -
arm_r_2494: PE methyltransferase (1-18:0, 2-18:1), ER membrane (arm) | S-adenosyl-L-methionine + phosphatidylethanolamine (1-18:0, 2-18:1) => pmet_r_2494 | endoplasmic reticulum membrane | - | CHO2 [I2H099_TETBL] or OPI3 [I2H3B0_TETBL] | -
r_2494No1: PE methyltransferase (1-18:0, 2-18:1), ER membrane (No1) | 3.9683e-05 prot_I2H099 [cytoplasm] + pmet_r_2494 [endoplasmic reticulum membrane] => H+ [endoplasmic reticulum membrane] + S-adenosyl-L-homocysteine [endoplasmic reticulum membrane] + phosphatidyl-N-methylethanolamine (1-18:0, 2-18:1) [endoplasmic reticulum membrane] | several | - | CHO2 [I2H099_TETBL] | -
r_2502No1: phosphatidyl-N-methylethanolamine methyltransferase (1-18:0, 2-18:1), ER membrane (No1) | S-adenosyl-L-methionine [endoplasmic reticulum membrane] + phosphatidyl-N-methylethanolamine (1-18:0, 2-18:1) [endoplasmic reticulum membrane] + 3.9683e-05 prot_I2H3B0 [cytoplasm] => H+ [endoplasmic reticulum membrane] + S-adenosyl-L-homocysteine [endoplasmic reticulum membrane] + phosphatidyl-N,N-dimethylethanolamine (1-18:0, 2-18:1) [endoplasmic reticulum membrane] | several | - | OPI3 [I2H3B0_TETBL] | -
r_2510No1: phosphatidyl-N,N-dimethylethanolamine methyltransferase (1-18:0, 2-18:1), ER membrane (No1) | S-adenosyl-L-methionine [endoplasmic reticulum membrane] + phosphatidyl-N,N-dimethylethanolamine (1-18:0, 2-18:1) [endoplasmic reticulum membrane] + 3.9683e-05 prot_I2H3B0 [cytoplasm] => H+ [endoplasmic reticulum membrane] + S-adenosyl-L-homocysteine [endoplasmic reticulum membrane] + phosphatidylcholine (1-18:0, 2-18:1) [endoplasmic reticulum membrane] | several | - | OPI3 [I2H3B0_TETBL] | -
r_2494No2: PE methyltransferase (1-18:0, 2-18:1), ER membrane (No2) | 3.9683e-05 prot_I2H3B0 [cytoplasm] + pmet_r_2494 [endoplasmic reticulum membrane] => H+ [endoplasmic reticulum membrane] + S-adenosyl-L-homocysteine [endoplasmic reticulum membrane] + phosphatidyl-N-methylethanolamine (1-18:0, 2-18:1) [endoplasmic reticulum membrane] | several | - | OPI3 [I2H3B0_TETBL] | -
r_2534: cholinephosphotransferase (1-18:0, 2-18:1), ER membrane | diglyceride (1-18:0, 2-18:1) + CDP-choline => H+ + CMP + phosphatidylcholine (1-18:0, 2-18:1) | endoplasmic reticulum membrane | 2.7.8.1, 2.7.8.2 | EPT1 [YHR123W] or CPT1 [I2H2E6_TETBL] | -
r_2438No1: CDP-diacylglycerol synthase (1-18:0, 2-18:1), ER membrane (No1) | H+ [endoplasmic reticulum membrane] + phosphatidate (1-18:0, 2-18:1) [endoplasmic reticulum membrane] + CTP [endoplasmic reticulum membrane] + 3.1141e-05 prot_I2H774 [cytoplasm] => diphosphate [endoplasmic reticulum membrane] + CDP-diacylglycerol (1-18:0, 2-18:1) [endoplasmic reticulum membrane] | several | - | CDS1 [I2H774_TETBL] | -
r_2452No1: PS synthase (1-18:0, 2-18:1), ER membrane (No1) | CDP-diacylglycerol (1-18:0, 2-18:1) [endoplasmic reticulum membrane] + L-serine [endoplasmic reticulum membrane] + 0.00017921 prot_I2H1N0 [cytoplasm] => H+ [endoplasmic reticulum membrane] + CMP [endoplasmic reticulum membrane] + phosphatidyl-L-serine (1-18:0, 2-18:1) [endoplasmic reticulum membrane] | several | - | CHO1 [I2H1N0_TETBL] | -
r_2438_REVNo1: CDP-diacylglycerol synthase (1-18:0, 2-18:1), ER membrane (reversible) (No1) | diphosphate [endoplasmic reticulum membrane] + CDP-diacylglycerol (1-18:0, 2-18:1) [endoplasmic reticulum membrane] + 3.1141e-05 prot_I2H774 [cytoplasm] => H+ [endoplasmic reticulum membrane] + phosphatidate (1-18:0, 2-18:1) [endoplasmic reticulum membrane] + CTP [endoplasmic reticulum membrane] | several | - | CDS1 [I2H774_TETBL] | -
r_2519: DAG kinase (1-18:1, 2-18:1), ER membrane | diglyceride (1-18:1, 2-18:1) + CTP => H+ + phosphatidate (1-18:1, 2-18:1) + CDP | endoplasmic reticulum membrane | 2.7.1.174 | DGK1 [I2GYC2_TETBL] | -
r_2351: PA phosphatase (1-18:1, 2-18:1), ER membrane | H2O + phosphatidate (1-18:1, 2-18:1) => phosphate + diglyceride (1-18:1, 2-18:1) | endoplasmic reticulum membrane | 3.1.3.4 | PAH1 [I2GZJ2_TETBL] | -
r_2527: ethanolaminephosphotransferase (1-18:1, 2-18:1), ER membrane | diglyceride (1-18:1, 2-18:1) + CDP-ethanolamine => H+ + CMP + phosphatidylethanolamine (1-18:1, 2-18:1) | endoplasmic reticulum membrane | 2.7.8.1, 2.7.8.2 | EPT1 [YHR123W] | -
arm_r_2495: PE methyltransferase (1-18:1, 2-18:1), ER membrane (arm) | S-adenosyl-L-methionine + phosphatidylethanolamine (1-18:1, 2-18:1) => pmet_r_2495 | endoplasmic reticulum membrane | - | CHO2 [I2H099_TETBL] or OPI3 [I2H3B0_TETBL] | -
r_2495No1: PE methyltransferase (1-18:1, 2-18:1), ER membrane (No1) | 3.9683e-05 prot_I2H099 [cytoplasm] + pmet_r_2495 [endoplasmic reticulum membrane] => H+ [endoplasmic reticulum membrane] + S-adenosyl-L-homocysteine [endoplasmic reticulum membrane] + phosphatidyl-N-methylethanolamine (1-18:1, 2-18:1) [endoplasmic reticulum membrane] | several | - | CHO2 [I2H099_TETBL] | -
r_2503No1: phosphatidyl-N-methylethanolamine methyltransferase (1-18:1, 2-18:1), ER membrane (No1) | S-adenosyl-L-methionine [endoplasmic reticulum membrane] + phosphatidyl-N-methylethanolamine (1-18:1, 2-18:1) [endoplasmic reticulum membrane] + 3.9683e-05 prot_I2H3B0 [cytoplasm] => H+ [endoplasmic reticulum membrane] + S-adenosyl-L-homocysteine [endoplasmic reticulum membrane] + phosphatidyl-N,N-dimethylethanolamine (1-18:1, 2-18:1) [endoplasmic reticulum membrane] | several | - | OPI3 [I2H3B0_TETBL] | -
r_2511No1: phosphatidyl-N,N-dimethylethanolamine methyltransferase (1-18:1, 2-18:1), ER membrane (No1) | S-adenosyl-L-methionine [endoplasmic reticulum membrane] + phosphatidyl-N,N-dimethylethanolamine (1-18:1, 2-18:1) [endoplasmic reticulum membrane] + 3.9683e-05 prot_I2H3B0 [cytoplasm] => H+ [endoplasmic reticulum membrane] + S-adenosyl-L-homocysteine [endoplasmic reticulum membrane] + phosphatidylcholine (1-18:1, 2-18:1) [endoplasmic reticulum membrane] | several | - | OPI3 [I2H3B0_TETBL] | -
r_2495No2: PE methyltransferase (1-18:1, 2-18:1), ER membrane (No2) | 3.9683e-05 prot_I2H3B0 [cytoplasm] + pmet_r_2495 [endoplasmic reticulum membrane] => H+ [endoplasmic reticulum membrane] + S-adenosyl-L-homocysteine [endoplasmic reticulum membrane] + phosphatidyl-N-methylethanolamine (1-18:1, 2-18:1) [endoplasmic reticulum membrane] | several | - | OPI3 [I2H3B0_TETBL] | -
r_2535: cholinephosphotransferase (1-18:1, 2-18:1), ER membrane | diglyceride (1-18:1, 2-18:1) + CDP-choline => H+ + CMP + phosphatidylcholine (1-18:1, 2-18:1) | endoplasmic reticulum membrane | 2.7.8.1, 2.7.8.2 | EPT1 [YHR123W] or CPT1 [I2H2E6_TETBL] | -
r_2439No1: CDP-diacylglycerol synthase (1-18:1, 2-18:1), ER membrane (No1) | H+ [endoplasmic reticulum membrane] + phosphatidate (1-18:1, 2-18:1) [endoplasmic reticulum membrane] + CTP [endoplasmic reticulum membrane] + 3.1141e-05 prot_I2H774 [cytoplasm] => diphosphate [endoplasmic reticulum membrane] + CDP-diacylglycerol (1-18:1, 2-18:1) [endoplasmic reticulum membrane] | several | - | CDS1 [I2H774_TETBL] | -
r_2453No1: PS synthase (1-18:1, 2-18:1), ER membrane (No1) | CDP-diacylglycerol (1-18:1, 2-18:1) [endoplasmic reticulum membrane] + L-serine [endoplasmic reticulum membrane] + 0.00017921 prot_I2H1N0 [cytoplasm] => H+ [endoplasmic reticulum membrane] + CMP [endoplasmic reticulum membrane] + phosphatidyl-L-serine (1-18:1, 2-18:1) [endoplasmic reticulum membrane] | several | - | CHO1 [I2H1N0_TETBL] | -
r_2439_REVNo1: CDP-diacylglycerol synthase (1-18:1, 2-18:1), ER membrane (reversible) (No1) | diphosphate [endoplasmic reticulum membrane] + CDP-diacylglycerol (1-18:1, 2-18:1) [endoplasmic reticulum membrane] + 3.1141e-05 prot_I2H774 [cytoplasm] => H+ [endoplasmic reticulum membrane] + phosphatidate (1-18:1, 2-18:1) [endoplasmic reticulum membrane] + CTP [endoplasmic reticulum membrane] | several | - | CDS1 [I2H774_TETBL] | -
r_2521: ethanolaminephosphotransferase (1-16:1, 2-16:1), ER membrane | diglyceride (1-16:1, 2-16:1) + CDP-ethanolamine => H+ + CMP + phosphatidylethanolamine (1-16:1, 2-16:1) | endoplasmic reticulum membrane | 2.7.8.1, 2.7.8.2 | EPT1 [YHR123W] | -
arm_r_2489: PE methyltransferase (1-16:1, 2-16:1), ER membrane (arm) | S-adenosyl-L-methionine + phosphatidylethanolamine (1-16:1, 2-16:1) => pmet_r_2489 | endoplasmic reticulum membrane | - | CHO2 [I2H099_TETBL] or OPI3 [I2H3B0_TETBL] | -
r_2489No1: PE methyltransferase (1-16:1, 2-16:1), ER membrane (No1) | 3.9683e-05 prot_I2H099 [cytoplasm] + pmet_r_2489 [endoplasmic reticulum membrane] => H+ [endoplasmic reticulum membrane] + S-adenosyl-L-homocysteine [endoplasmic reticulum membrane] + phosphatidyl-N-methylethanolamine (1-16:1, 2-16:1) [endoplasmic reticulum membrane] | several | - | CHO2 [I2H099_TETBL] | -
r_2497No1: phosphatidyl-N-methylethanolamine methyltransferase (1-16:1, 2-16:1), ER membrane (No1) | S-adenosyl-L-methionine [endoplasmic reticulum membrane] + phosphatidyl-N-methylethanolamine (1-16:1, 2-16:1) [endoplasmic reticulum membrane] + 3.9683e-05 prot_I2H3B0 [cytoplasm] => H+ [endoplasmic reticulum membrane] + S-adenosyl-L-homocysteine [endoplasmic reticulum membrane] + phosphatidyl-N,N-dimethylethanolamine (1-16:1, 2-16:1) [endoplasmic reticulum membrane] | several | - | OPI3 [I2H3B0_TETBL] | -
r_2505No1: phosphatidyl-N,N-dimethylethanolamine methyltransferase (1-16:1, 2-16:1), ER membrane (No1) | S-adenosyl-L-methionine [endoplasmic reticulum membrane] + phosphatidyl-N,N-dimethylethanolamine (1-16:1, 2-16:1) [endoplasmic reticulum membrane] + 3.9683e-05 prot_I2H3B0 [cytoplasm] => H+ [endoplasmic reticulum membrane] + S-adenosyl-L-homocysteine [endoplasmic reticulum membrane] + phosphatidylcholine (1-16:1, 2-16:1) [endoplasmic reticulum membrane] | several | - | OPI3 [I2H3B0_TETBL] | -
r_2489No2: PE methyltransferase (1-16:1, 2-16:1), ER membrane (No2) | 3.9683e-05 prot_I2H3B0 [cytoplasm] + pmet_r_2489 [endoplasmic reticulum membrane] => H+ [endoplasmic reticulum membrane] + S-adenosyl-L-homocysteine [endoplasmic reticulum membrane] + phosphatidyl-N-methylethanolamine (1-16:1, 2-16:1) [endoplasmic reticulum membrane] | several | - | OPI3 [I2H3B0_TETBL] | -
r_2529: cholinephosphotransferase (1-16:1, 2-16:1), ER membrane | diglyceride (1-16:1, 2-16:1) + CDP-choline => H+ + CMP + phosphatidylcholine (1-16:1, 2-16:1) | endoplasmic reticulum membrane | 2.7.8.1, 2.7.8.2 | EPT1 [YHR123W] or CPT1 [I2H2E6_TETBL] | -
arm_r_2335: 1-acyl-sn-glycerol-3-phosphate acyltransferase (1-16:1, 2-18:1), ER membrane (arm) | oleoyl-CoA + 1-acyl-sn-glycerol 3-phosphate (16:1) => pmet_r_2335 | endoplasmic reticulum membrane | - | SLC1 [I2GWV3_TETBL] or ALE1 [I2GX99_TETBL] | -
r_2335No1: 1-acyl-sn-glycerol-3-phosphate acyltransferase (1-16:1, 2-18:1), ER membrane (No1) | 0.0037037 prot_I2GWV3 [cytoplasm] + pmet_r_2335 [endoplasmic reticulum membrane] => CoA [endoplasmic reticulum membrane] + phosphatidate (1-16:1, 2-18:1) [endoplasmic reticulum membrane] | several | - | SLC1 [I2GWV3_TETBL] | -
r_2335No2: 1-acyl-sn-glycerol-3-phosphate acyltransferase (1-16:1, 2-18:1), ER membrane (No2) | 0.0037037 prot_I2GX99 [cytoplasm] + pmet_r_2335 [endoplasmic reticulum membrane] => CoA [endoplasmic reticulum membrane] + phosphatidate (1-16:1, 2-18:1) [endoplasmic reticulum membrane] | several | - | ALE1 [I2GX99_TETBL] | -
r_2311: glycerol-3-phosphate acyltransferase (18:1), ER membrane | oleoyl-CoA + glycerol 3-phosphate => CoA + 1-acyl-sn-glycerol 3-phosphate (18:1) | endoplasmic reticulum membrane | 2.3.1.15, 2.3.1.42 | GPT2 [YKR067W] | -
r_2338: 1-acyl-sn-glycerol-3-phosphate acyltransferase (1-18:1, 2-16:1), ER membrane | palmitoleoyl-CoA(4-) + 1-acyl-sn-glycerol 3-phosphate (18:1) => CoA + phosphatidate (1-18:1, 2-16:1) | endoplasmic reticulum membrane | 2.3.1.23, 2.3.1.51 | ALE1 [I2GX99_TETBL] | -
arm_r_2339: 1-acyl-sn-glycerol-3-phosphate acyltransferase (1-18:1, 2-18:1), ER membrane (arm) | oleoyl-CoA + 1-acyl-sn-glycerol 3-phosphate (18:1) => pmet_r_2339 | endoplasmic reticulum membrane | - | SLC1 [I2GWV3_TETBL] or ALE1 [I2GX99_TETBL] | -
r_2339No1: 1-acyl-sn-glycerol-3-phosphate acyltransferase (1-18:1, 2-18:1), ER membrane (No1) | 0.0037037 prot_I2GWV3 [cytoplasm] + pmet_r_2339 [endoplasmic reticulum membrane] => CoA [endoplasmic reticulum membrane] + phosphatidate (1-18:1, 2-18:1) [endoplasmic reticulum membrane] | several | - | SLC1 [I2GWV3_TETBL] | -
r_2339No2: 1-acyl-sn-glycerol-3-phosphate acyltransferase (1-18:1, 2-18:1), ER membrane (No2) | 0.0037037 prot_I2GX99 [cytoplasm] + pmet_r_2339 [endoplasmic reticulum membrane] => CoA [endoplasmic reticulum membrane] + phosphatidate (1-18:1, 2-18:1) [endoplasmic reticulum membrane] | several | - | ALE1 [I2GX99_TETBL] | -
r_2313: dihydroxyacetone phosphate acyltransferase (16:1), ER membrane | palmitoleoyl-CoA(4-) + dihydroxyacetone phosphate => CoA + acylglycerone phosphate (16:1) | endoplasmic reticulum membrane | 2.3.1.15, 2.3.1.42 | SCT1 [I2H9N7_TETBL] or GPT2 [YKR067W] | -
r_2315: dihydroxyacetone phosphate acyltransferase (18:1), ER membrane | oleoyl-CoA + dihydroxyacetone phosphate => CoA + acylglycerone phosphate (18:1) | endoplasmic reticulum membrane | 2.3.1.15, 2.3.1.42 | GPT2 [YKR067W] | -
r_2316: glycerol-3-phosphate acyltransferase (16:0), lipid particle | glycerol 3-phosphate + palmitoyl-CoA => CoA + 1-acyl-sn-glycerol 3-phosphate (16:0) | lipid particle | 2.3.1.15, 2.3.1.42 | GPT2 [YKR067W] | -
arm_r_2340: 1-acyl-sn-glycerol-3-phosphate acyltransferase (1-16:0, 2-18:1), lipid particle (arm) | oleoyl-CoA + 1-acyl-sn-glycerol 3-phosphate (16:0) => pmet_r_2340 | lipid particle | - | SLC1 [I2GWV3_TETBL] or TGL4 [I2H8W8_TETBL] or TGL5 [YOR081C] | -
r_2340No1: 1-acyl-sn-glycerol-3-phosphate acyltransferase (1-16:0, 2-18:1), lipid particle (No1) | 0.0037037 prot_I2GWV3 [cytoplasm] + pmet_r_2340 [lipid particle] => CoA [lipid particle] + phosphatidate (1-16:0, 2-18:1) [lipid particle] | several | - | SLC1 [I2GWV3_TETBL] | -
r_2340No2: 1-acyl-sn-glycerol-3-phosphate acyltransferase (1-16:0, 2-18:1), lipid particle (No2) | pmet_r_2340 [lipid particle] + 0.0037037 prot_I2H8W8 [cytoplasm] => CoA [lipid particle] + phosphatidate (1-16:0, 2-18:1) [lipid particle] | several | - | TGL4 [I2H8W8_TETBL] | -
r_2317: glycerol-3-phosphate acyltransferase (16:1), lipid particle | glycerol 3-phosphate + palmitoleoyl-CoA(4-) => CoA + 1-acyl-sn-glycerol 3-phosphate (16:1) | lipid particle | 2.3.1.15, 2.3.1.42 | GPT2 [YKR067W] | -
arm_r_2341: 1-acyl-sn-glycerol-3-phosphate acyltransferase (1-16:1, 2-18:1), lipid particle (arm) | oleoyl-CoA + 1-acyl-sn-glycerol 3-phosphate (16:1) => pmet_r_2341 | lipid particle | - | SLC1 [I2GWV3_TETBL] or TGL4 [I2H8W8_TETBL] or TGL5 [YOR081C] | -
r_2341No1: 1-acyl-sn-glycerol-3-phosphate acyltransferase (1-16:1, 2-18:1), lipid particle (No1) | 0.0037037 prot_I2GWV3 [cytoplasm] + pmet_r_2341 [lipid particle] => CoA [lipid particle] + phosphatidate (1-16:1, 2-18:1) [lipid particle] | several | - | SLC1 [I2GWV3_TETBL] | -
r_2341No2: 1-acyl-sn-glycerol-3-phosphate acyltransferase (1-16:1, 2-18:1), lipid particle (No2) | 0.0037037 prot_I2H8W8 [cytoplasm] + pmet_r_2341 [lipid particle] => CoA [lipid particle] + phosphatidate (1-16:1, 2-18:1) [lipid particle] | several | - | TGL4 [I2H8W8_TETBL] | -
r_2318: glycerol-3-phosphate acyltransferase (18:0), lipid particle | glycerol 3-phosphate + stearoyl-CoA => CoA + 1-acyl-sn-glycerol 3-phosphate (18:0) | lipid particle | 2.3.1.15, 2.3.1.42 | GPT2 [YKR067W] | -
arm_r_2342: 1-acyl-sn-glycerol-3-phosphate acyltransferase (1-18:0, 2-18:1), lipid particle (arm) | oleoyl-CoA + 1-acyl-sn-glycerol 3-phosphate (18:0) => pmet_r_2342 | lipid particle | - | SLC1 [I2GWV3_TETBL] or TGL4 [I2H8W8_TETBL] or TGL5 [YOR081C] | -
r_2342No1: 1-acyl-sn-glycerol-3-phosphate acyltransferase (1-18:0, 2-18:1), lipid particle (No1) | 0.0037037 prot_I2GWV3 [cytoplasm] + pmet_r_2342 [lipid particle] => CoA [lipid particle] + phosphatidate (1-18:0, 2-18:1) [lipid particle] | several | - | SLC1 [I2GWV3_TETBL] | -
r_2342No2: 1-acyl-sn-glycerol-3-phosphate acyltransferase (1-18:0, 2-18:1), lipid particle (No2) | 0.0037037 prot_I2H8W8 [cytoplasm] + pmet_r_2342 [lipid particle] => CoA [lipid particle] + phosphatidate (1-18:0, 2-18:1) [lipid particle] | several | - | TGL4 [I2H8W8_TETBL] | -
r_2319: glycerol-3-phosphate acyltransferase (18:1), lipid particle | glycerol 3-phosphate + oleoyl-CoA => CoA + 1-acyl-sn-glycerol 3-phosphate (18:1) | lipid particle | 2.3.1.15, 2.3.1.42 | GPT2 [YKR067W] | -